Molybdopterin biosynthesis in Arthrobacter terricola

Class: Cofactor biosynthesis. Proteins placed by automatic annotation (unreviewed entries).

Member: molybdopterin molybdotransferase (EC 2.10.1.1). Genes: E1809_05425 (A0A4R5KU54), E1809_03850 (A0A4V2ZUL4)
  adenylyl-molybdopterin + molybdate = Mo-molybdopterin + AMP + H(+) [RHEA:35047]
Member: GTP 3',8-cyclase (EC 4.1.99.22). Genes: moaA (E1809_11085, A0A4R5KKK9), moaA (E1809_03830, A0A4R5L146)
  GTP + AH2 + S-adenosyl-L-methionine = (8S)-3',8-cyclo-7,8-dihydroguanosine 5'-triphosphate + 5'-deoxyadenosine + L-methionine + A + H(+) [RHEA:49576]
